# Vesicle trafficking > endocytic trafficking > endocytic recycling

Organism: Magnolia biondii
Source: MapMan bin assignment (PLAZA 5.0)

Vesicle trafficking > endocytic trafficking > endocytic recycling > regulatory protein (EHD) (2):
MBI16_g26172_MAGBIO, MBI19_g29454_MAGBIO

Identifier: 22.4.4
Parent bin: Vesicle trafficking > endocytic trafficking
Child terms with annotated genes: Vesicle trafficking > endocytic trafficking > endocytic recycling > regulatory protein (EHD) (2)
